Dimethylallyl diphosphate biosynthesis in Lutimaribacter saemankumensis

Class: Isoprenoid biosynthesis. Proteins placed by automatic annotation (unreviewed entries).

Sub-pathway: dimethylallyl diphosphate from (2E)-4-hydroxy-3-methylbutenyl diphosphate
Step 1 of 1: 4-hydroxy-3-methylbut-2-enyl diphosphate reductase (EC 1.17.7.4). Genes: ispH (SAMN05421850_106164, A0A1G8PBJ1)
  dimethylallyl diphosphate + 2 oxidized [2Fe-2S]-[ferredoxin] + H2O = (2E)-4-hydroxy-3-methylbut-2-enyl diphosphate + 2 reduced [2Fe-2S]-[ferredoxin] + 2 H(+) [RHEA:24825]
  isopentenyl diphosphate + 2 oxidized [2Fe-2S]-[ferredoxin] + H2O = (2E)-4-hydroxy-3-methylbut-2-enyl diphosphate + 2 reduced [2Fe-2S]-[ferredoxin] + 2 H(+) [RHEA:24488]

Sub-pathway: dimethylallyl diphosphate from isopentenyl diphosphate
Step 1 of 1: isopentenyl-diphosphate Delta-isomerase (EC 5.3.3.2). Genes: idi (SAMN05421850_11231, A0A1G8SK96)
  isopentenyl diphosphate = dimethylallyl diphosphate [RHEA:23284]
